Sumo1
Organism: Mus musculus (translated from human by orthology)
Evidence: text mining, prediction, high-throughput screens or automatic expansion of pathway diagrams; not curated as such by hand
Identifier: P63166
Protein name: Small ubiquitin-related modifier 1

Text-mined or predicted regulation:
- Ar (Androgen receptor) induces transcription of Sumo1 [ExTRI; PMID 17932034, 21796528, 24119295]
- Esr1 (Estrogen receptor) induces transcription of Sumo1 [ExTRI, GEREDB; PMID 15961505, 18404132, 24119295]
- Pgr (Progesterone receptor) represses transcription of Sumo1 [GEREDB; PMID 14500579, 16175636]
- Tp53 (Cellular tumor antigen p53) induces transcription of Sumo1 [ExTRI; PMID 11420669, 21187340]
- Dlx3 (Homeobox protein DLX-3) induces transcription of Sumo1 [ExTRI; PMID 21268066]
- E2f4 (Transcription factor E2F4) regulates transcription of Sumo1 [HTRIdb, PAZAR, DoRothEA confidence D; PMID 17531812]
- Egr1 (Early growth response protein 1) induces transcription of Sumo1 [ExTRI; PMID 24089016]
- Foxn1 (Forkhead box protein N1) induces transcription of Sumo1 [ExTRI; PMID 19242820]
- Hsf1 (Heat shock factor protein 1) induces transcription of Sumo1 [ExTRI; PMID 11514557]
- Hsf2 (Heat shock factor protein 2) induces transcription of Sumo1 [ExTRI; PMID 11278381]
- Mef2a (Myocyte-specific enhancer factor 2A) induces transcription of Sumo1 [ExTRI; PMID 16563226]
- Myb induces transcription of Sumo1 [ExTRI; PMID 11779867]
- Nr1h4 (Bile acid receptor) induces transcription of Sumo1 [ExTRI; PMID 23546875]
- Prdm1 (PR domain zinc finger protein 1) induces transcription of Sumo1 [ExTRI; PMID 22555612]
- Prox1 (Prospero homeobox protein 1) induces transcription of Sumo1 [ExTRI; PMID 19706680]
- Rcor2 (REST corepressor 2) induces transcription of Sumo1 [ExTRI; PMID 18854179]
- Rora (Nuclear receptor ROR-alpha) induces transcription of Sumo1 [ExTRI; PMID 24119295]
- Runx1 induces transcription of Sumo1 [ExTRI; PMID 23770046]
- Sp1 induces transcription of Sumo1 [ExTRI; PMID 24706897]
- Sp3 (Transcription factor Sp3) induces transcription of Sumo1 [ExTRI; PMID 12419227]
- Zbtb16 induces transcription of Sumo1 [ExTRI; PMID 14527952]
- Transcription factors without a cited paper, each regulates transcription of Sumo1: Ctcf, Ets1, Fos, Foxa1, Gata3, Hnf4a, Mitf, Tfap2c [PAZAR, DoRothEA confidence D]; Stat1 [ARACNe-GTEx, PAZAR, DoRothEA confidence D]; Znf740 [ReMap, DoRothEA confidence D]